Organism: Aureibaculum algae 10Alg 115, genome GCF_006065315.1 (Bacteroidota); 3 of 7 orthologous groups of one pathway present.

- NrdD, Anaerobic ribonucleoside-triphosphate reductase (COG1328; EC 1.1.98.6): FF125_RS00915 (WP_138948023.1, 424 aa)
  a ribonucleoside 5'-triphosphate + formate + H(+) = a 2'-deoxyribonucleoside 5'-triphosphate + CO2 + H2O
- Dut, dUTP pyrophosphatase (dUTPase) (COG0756; EC 3.6.1.23): FF125_RS19465 (WP_138951590.1, 143 aa)
  dUTP + H2O = dUMP + diphosphate + H(+)
- ThyA, Thymidylate synthase (COG0207; EC 2.1.1.45): FF125_RS03285 (WP_138948438.1, 274 aa)
  dUMP + (6R)-5,10-methylene-5,6,7,8-tetrahydrofolate = 7,8-dihydrofolate + dTMP
Not found in this genome: Dcd (COG0717), Dut2 (COG4508), ThyX (COG1351), Tmk (COG0125)

Pathway or system: Thymidylate biosynthesis.
